# Butanoate metabolism - Chlorella variabilis
KEGG pathway cvr00650
Organism: Chlorella variabilis (Eukaryotes > Plants > Green algae > Trebouxiophyceae)
Derived from the reference map by orthology, which does not show that the pathway is active here.
Class: Metabolism > Carbohydrate metabolism

Ketone body biosynthesis, acetyl-CoA => acetoacetate/3-hydroxybutyrate/acetone (module M00088, partly present)
(1) Acetyl-CoA <=> Acetoacetyl-CoA. 2 Acetyl-CoA <=> CoA + Acetoacetyl-CoA (R00238, EC 2.3.1.9). Catalysed by acetyl-CoA C-acetyltransferase: CHLNCDRAFT_27161.
(2) Acetoacetyl-CoA + Acetyl-CoA => (S)-3-Hydroxy-3-methylglutaryl-CoA. (S)-3-Hydroxy-3-methylglutaryl-CoA + CoA <=> Acetyl-CoA + H2O + Acetoacetyl-CoA (R01978, EC 2.3.3.10). Catalysed by hydroxymethylglutaryl-CoA synthase: CHLNCDRAFT_138158.
(3) (S)-3-Hydroxy-3-methylglutaryl-CoA => Acetoacetate + Acetyl-CoA. (S)-3-Hydroxy-3-methylglutaryl-CoA <=> Acetyl-CoA + Acetoacetate (R01360, EC 4.1.3.4). Catalysed by hydroxymethylglutaryl-CoA lyase: CHLNCDRAFT_138066.
(4) Acetoacetate <=> (R)-3-Hydroxybutanoate. Reaction R01361. No gene is listed for this step.
(5) From the product of step 3: Acetoacetate => Acetone. Reaction R01366. No gene is listed for this step.

Further reactions
  L-Glutamate => 4-Aminobutanoate. L-Glutamate <=> 4-Aminobutanoate + CO2 (R00261, EC 4.1.1.15). Catalysed by glutamate decarboxylase: CHLNCDRAFT_133312, CHLNCDRAFT_35292.
  Pyruvate => (S)-2-Acetolactate. (S)-2-Acetolactate + CO2 <=> 2 Pyruvate (R00226, EC 2.2.1.6). Catalysed by acetolactate synthase I/II/III large subunit: CHLNCDRAFT_33230; acetolactate synthase I/III small subunit: CHLNCDRAFT_29593.
  (S)-3-Hydroxybutanoyl-CoA <=> Acetoacetyl-CoA. (S)-3-Hydroxybutanoyl-CoA + NADP+ <=> Acetoacetyl-CoA + NADPH + H+ (R01976, EC 1.1.1.157). Catalysed by 3-hydroxybutyryl-CoA dehydrogenase: CHLNCDRAFT_35480.
  4-Hydroxybutanoic acid <=> Succinate semialdehyde. 4-Hydroxybutanoic acid + NADP+ <=> Succinate semialdehyde + H+ + NADPH (R09281, EC 1.1.1.-). Catalysed by glyoxylate/succinic semialdehyde reductase: CHLNCDRAFT_133685.

Compounds on the reference map, across all species
Pyruvate; Acetyl-CoA; L-Glutamate; 2-Oxoglutarate; Succinate; Succinyl-CoA; Fumarate; Methanol; Butanoyl-CoA; Acetoacetate; Acetone; Succinate semialdehyde; Butanoic acid; Acetoacetyl-CoA; 4-Aminobutanoate; (S)-3-Hydroxy-3-methylglutaryl-CoA; (R)-Malate; Diacetyl; (R)-Acetoin; Crotonoyl-CoA; 4-Hydroxybutanoic acid; (R)-3-Hydroxybutanoate; (S)-3-Hydroxybutanoyl-CoA; Maleic acid; Butanal; (S)-Acetoin; Propan-2-ol; Vinylacetyl-CoA; Glutaconyl-1-CoA; Butanoylphosphate; 2-Hydroxyglutarate; (R,R)-Butane-2,3-diol; (S,S)-Butane-2,3-diol; 2-Hydroxyglutaryl-CoA; (R)-3-Hydroxybutanoyl-CoA; (R)-3-((R)-3-Hydroxybutanoyloxy)butanoate; (S)-2-Acetolactate; 1-Butanol; Poly-beta-hydroxybutyrate; 3-Butynoate; 3-Butyn-1-al; 3-Butyn-1-ol; 4-Hydroxybutyryl-CoA; Methyl acetate; meso-2,3-Butanediol; Propane; Butane

Related pathways
  Glycolysis / Gluconeogenesis; Citrate cycle (TCA cycle); Alanine, aspartate and glutamate metabolism; Arginine and proline metabolism; Pyruvate metabolism; Vitamin B6 metabolism
